# Carbohydrate metabolism > fermentation > acetic acid biosynthesis > alcohol dehydrogenase (ADH)

Organism: Lactuca sativa
Source: MapMan bin assignment (PLAZA 5.0)

Genes assigned to this bin (4):
Lsat_1_v5_gn_6_96740, Lsat_1_v5_gn_6_96820, Lsat_1_v5_gn_6_96800, Lsat_1_v5_gn_6_96701

Identifier: 3.11.1.2
Parent bin: Carbohydrate metabolism > fermentation > acetic acid biosynthesis
